# Monobactam biosynthesis - Pseudodesulfovibrio profundus
KEGG pathway pprf00261
Organism: Pseudodesulfovibrio profundus (Prokaryotes > Bacteria > Thermodesulfobacteriota > Pseudodesulfovibrio)
Projected from a reference pathway through KEGG orthologs, so not all of it need apply to this organism.
Class: Metabolism > Biosynthesis of other secondary metabolites

Monobactams are beta-lactam antibiotics containing a monocyclic beta-lactam nucleus, which is structurally different from penicillin and cephalosporin core structures with another fused ring. This diagram shows biosynthesis of nocardicin A, a naturally occurring monobactam, via the pentapeptide formed by condensation of L-4-hydroxyphenylglycine (L-pHPG), L-arginine and L-serine. Other naturally occurring monobactams are also shown but the biosynthetic pathway is not yet fully characterized. Sulfazecin and other 3-aminomonobactamic acid derivatives are derived from serine or threonine, and tabtoxinine-beta-lactam is a phytotoxin. Aztreonam, a synthetic monobactam originally isolated as SQ 26,180 from Chromobacterium violaceum, is the first clinically used monobactam.

[Reactions]
L-Aspartate => 4-Phospho-L-aspartate. ATP + L-Aspartate <=> ADP + 4-Phospho-L-aspartate (R00480, EC 2.7.2.4). Catalysed by aspartate kinase: DPRO_0841.
Sulfate => Adenylyl sulfate. ATP + Sulfate <=> Diphosphate + Adenylyl sulfate (R00529, EC 2.7.7.4). Catalysed by sulfate adenylyltransferase: sat (DPRO_2419).
Pyruvate + L-Aspartate 4-semialdehyde => (2S,4S)-4-Hydroxy-2,3,4,5-tetrahydrodipicolinate. L-Aspartate 4-semialdehyde + Pyruvate <=> (2S,4S)-4-Hydroxy-2,3,4,5-tetrahydrodipicolinate + H2O (R10147, EC 4.3.3.7). Catalysed by 4-hydroxy-tetrahydrodipicolinate synthase: dapA (DPRO_0342).
(2S,4S)-4-Hydroxy-2,3,4,5-tetrahydrodipicolinate => 2,3,4,5-Tetrahydrodipicolinate. 2,3,4,5-Tetrahydrodipicolinate + NAD+ + H2O <=> (2S,4S)-4-Hydroxy-2,3,4,5-tetrahydrodipicolinate + NADH + H+ (R04198, EC 1.17.1.8). Catalysed by 4-hydroxy-tetrahydrodipicolinate reductase: dapB (DPRO_0900).
(2S,4S)-4-Hydroxy-2,3,4,5-tetrahydrodipicolinate => 2,3,4,5-Tetrahydrodipicolinate. 2,3,4,5-Tetrahydrodipicolinate + NADP+ + H2O <=> (2S,4S)-4-Hydroxy-2,3,4,5-tetrahydrodipicolinate + NADPH + H+ (R04199, EC 1.17.1.8). Catalysed by 4-hydroxy-tetrahydrodipicolinate reductase: dapB.

[Other genes on the map]
asd (DPRO_0158): Aspartate-semialdehyde dehydrogenase [K00133; EC 1.2.1.11]

[Compounds on the reference map, across all species]
S-Adenosyl-L-methionine; Pyruvate; L-Aspartate; Sulfate; L-Arginine; L-Serine; L-Tyrosine; L-Threonine; Adenylyl sulfate; L-Aspartate 4-semialdehyde; Isonocardicin A; 3-(4-Hydroxyphenyl)pyruvate; Nocardicin E; Nocardicin A; 4-Phospho-L-aspartate; (S)-4-Hydroxymandelate; 4-Hydroxyphenylglyoxylate; 2,3,4,5-Tetrahydrodipicolinate; N-Acetyl-L-2-amino-6-oxopimelate; L-4-Hydroxyphenylglycine; SQ 26180; Nocardicin C; Isonocardicin C; Nocardicin G; (2S,4S)-4-Hydroxy-2,3,4,5-tetrahydrodipicolinate; C20911; C20912; C20913; C20914; C20915; C20916; Tabtoxin; Tabtoxinine-beta-lactam; Isotabtoxin; Tabtoxinine-delta-lactam; N1-Acetyl-tabtoxinine-beta-lactam; Sulfazecin; MM 42842; 3alpha-Hydroxy-3-aminoacylmonobactamic acid

[Related pathways]
Alanine, aspartate and glutamate metabolism; Glycine, serine and threonine metabolism; Lysine biosynthesis; Phenylalanine, tyrosine and tryptophan biosynthesis
